Organism: Microbacterium caowuchunii. Proteins placed by automatic annotation (unreviewed entries).

Sub-pathway: GMP from XMP (L-Gln route)
Step 1 of 1: GMP synthase (glutamine-hydrolyzing) (EC 6.3.5.2). Genes: guaA (F6B40_02950, A0A5N0TJZ4)
  XMP + L-glutamine + ATP + H2O = GMP + L-glutamate + AMP + diphosphate + 2 H(+) [RHEA:11680]

Pathway: GMP biosynthesis (purine metabolism) in Microbacterium caowuchunii.
